A KEGG organism pathway
Organism: Rhodococcus erythropolis CCM2595 (Prokaryotes > Bacteria > Actinomycetota > Rhodococcus)
Projected from a reference pathway through KEGG orthologs, so not all of it need apply to this organism.

[Reaction sequence 1]
1) L-Aspartate => 4-Phospho-L-aspartate. ATP + L-Aspartate <=> ADP + 4-Phospho-L-aspartate (R00480, EC 2.7.2.4). Catalysed by aspartate kinase: O5Y_02025.
2) 4-Phospho-L-aspartate => L-Aspartate 4-semialdehyde. L-Aspartate 4-semialdehyde + Orthophosphate + NADP+ <=> 4-Phospho-L-aspartate + NADPH + H+ (R02291, EC 1.2.1.11). Catalysed by aspartate-semialdehyde dehydrogenase: O5Y_02030.
3) L-Aspartate 4-semialdehyde <=> L-Homoserine. L-Homoserine + NAD+ <=> L-Aspartate 4-semialdehyde + NADH + H+ (R01773, EC 1.1.1.3). Catalysed by homoserine dehydrogenase: O5Y_18195. Alternatively: L-Homoserine + NADP+ <=> L-Aspartate 4-semialdehyde + NADPH + H+ (R01775, EC 1.1.1.3). Catalysed by homoserine dehydrogenase: O5Y_18195.
4) L-Homoserine => O-Phospho-L-homoserine. ATP + L-Homoserine <=> ADP + O-Phospho-L-homoserine (R01771, EC 2.7.1.39). Catalysed by homoserine kinase: O5Y_18185.
5) O-Phospho-L-homoserine => L-Threonine. O-Phospho-L-homoserine + H2O <=> L-Threonine + Orthophosphate (R01466, EC 4.2.3.1). Catalysed by threonine synthase: O5Y_18190.

[Reaction sequence 2]
1) L-Aspartate => 4-Phospho-L-aspartate. Reaction R00480 (O5Y_02025), as in step 1 of reaction sequence 1.
2) 4-Phospho-L-aspartate => L-Aspartate 4-semialdehyde. Reaction R02291 (O5Y_02030), as in step 2 of reaction sequence 1.
3) L-Aspartate 4-semialdehyde => L-2,4-Diaminobutanoate. L-Glutamate + L-Aspartate 4-semialdehyde <=> 2-Oxoglutarate + L-2,4-Diaminobutanoate (R06977, EC 2.6.1.76). Catalysed by diaminobutyrate-2-oxoglutarate transaminase: O5Y_17475.
4) L-2,4-Diaminobutanoate => N(gamma)-Acetyldiaminobutyrate. L-2,4-Diaminobutanoate + Acetyl-CoA <=> N(gamma)-Acetyldiaminobutyrate + CoA (R06978, EC 2.3.1.178). Catalysed by L-2,4-diaminobutyric acid acetyltransferase: O5Y_17470.
5) N(gamma)-Acetyldiaminobutyrate => Ectoine. N(gamma)-Acetyldiaminobutyrate <=> H2O + Ectoine (R06979, EC 4.2.1.108). Catalysed by L-ectoine synthase: ectC (O5Y_17480).

[Reaction sequence 3]
1) 3-Phospho-D-glycerate <=> 3-Phosphonooxypyruvate. 3-Phospho-D-glycerate + NAD+ <=> 3-Phosphonooxypyruvate + NADH + H+ (R01513, EC 1.1.1.95). Catalysed by D-3-phosphoglycerate dehydrogenase / 2-oxoglutarate reductase: O5Y_11255.
2) 3-Phosphonooxypyruvate <=> O-Phospho-L-serine. O-Phospho-L-serine + 2-Oxoglutarate <=> 3-Phosphonooxypyruvate + L-Glutamate (R04173, EC 2.6.1.52). Catalysed by phosphoserine aminotransferase: O5Y_21775.
3) O-Phospho-L-serine => L-Serine. O-Phospho-L-serine + H2O <=> L-Serine + Orthophosphate (R00582, EC 3.1.3.3). Catalysed by phosphoserine phosphatase: O5Y_11045.

[Reaction sequence 4]
1) Glycine + Lipoylprotein <=> [Protein]-S8-aminomethyldihydrolipoyllysine + CO2 (R03425, EC 1.4.4.2). Catalysed by glycine cleavage system P protein (glycine dehydrogenase): O5Y_14820.
2) [Protein]-S8-aminomethyldihydrolipoyllysine + Tetrahydrofolate <=> Dihydrolipoylprotein + 5,10-Methylenetetrahydrofolate + Ammonia (R04125, EC 2.1.2.10). Catalysed by glycine cleavage system T protein (aminomethyltransferase): gcvT (O5Y_16575).
3) Dihydrolipoylprotein => Lipoylprotein. Dihydrolipoylprotein + NAD+ <=> Lipoylprotein + NADH + H+ (R03815, EC 1.8.1.4). Catalysed by dihydrolipoyl dehydrogenase: O5Y_07310, O5Y_21660, O5Y_28675.
4) From the substrate of step 2: Glycine + Tetrahydrofolate => Ammonia + 5,10-Methylenetetrahydrofolate. Glycine + Tetrahydrofolate + NAD+ <=> 5,10-Methylenetetrahydrofolate + Ammonia + CO2 + NADH + H+ (R01221, EC 1.4.1.27). Catalysed by glycine cleavage system P protein (glycine dehydrogenase): O5Y_14820; dihydrolipoyl dehydrogenase: O5Y_07310, O5Y_21660, O5Y_28675; glycine cleavage system T protein (aminomethyltransferase): gcvT; glycine cleavage system H protein: O5Y_14845.

[Reaction sequence 5]
1) L-Serine + L-Homocysteine => L-Cystathionine. L-Serine + L-Homocysteine <=> L-Cystathionine + H2O (R01290, EC 4.2.1.22). Catalysed by cystathionine beta-synthase: O5Y_19970.
2) L-Cystathionine <=> L-Cysteine. L-Cystathionine + H2O <=> L-Cysteine + Ammonia + 2-Oxobutanoate (R01001, EC 4.4.1.1). Catalysed by cystathionine gamma-lyase: O5Y_11340.

[Reaction sequence 6 (genes listed for only part of it)]
1) Betaine => N,N-Dimethylglycine. Reaction R13016. No gene is listed for this step.
2) N,N-Dimethylglycine => Sarcosine. Reaction R01564 or R01565 or R13028. No gene is listed for this step.
3) Sarcosine => Glycine. Sarcosine + H2O + Oxygen <=> Glycine + Formaldehyde + Hydrogen peroxide (R00610, EC 1.5.3.1). Catalysed by sarcosine oxidase: O5Y_06895.
4) Glycine <=> L-Serine. 5,10-Methylenetetrahydrofolate + Glycine + H2O <=> Tetrahydrofolate + L-Serine (R00945, EC 2.1.2.1). Catalysed by glycine hydroxymethyltransferase: O5Y_18155, glyA (O5Y_19895).
5) L-Serine => Pyruvate. L-Serine <=> Pyruvate + Ammonia (R00220, EC 4.3.1.17, 4.3.1.19). Catalysed by L-serine dehydratase: O5Y_11780, O5Y_28120; threonine dehydratase: O5Y_09435, O5Y_16140, O5Y_19960, O5Y_25980.

[Further reactions]
- Betaine aldehyde => Betaine. Betaine aldehyde + NAD+ + H2O <=> Betaine + NADH + 2 H+ (R02565, EC 1.2.1.8). Catalysed by betaine-aldehyde dehydrogenase: O5Y_20710.
- Betaine aldehyde => Betaine. Betaine aldehyde + NADP+ + H2O <=> Betaine + NADPH + 2 H+ (R02566, EC 1.2.1.8). Catalysed by betaine-aldehyde dehydrogenase: O5Y_20710.
- L-Threonine <=> Glycine. L-Threonine <=> Glycine + Acetaldehyde (R00751, EC 4.1.2.48). Catalysed by threonine aldolase: O5Y_26825.
- Aminoacetone => Methylglyoxal. Aminoacetone + H2O + Oxygen <=> Methylglyoxal + Ammonia + Hydrogen peroxide (R02529, EC 1.4.3.4). Catalysed by monoamine oxidase: O5Y_05870.
- Glycine <=> L-Allothreonine. L-Allothreonine <=> Glycine + Acetaldehyde (R06171, EC 4.1.2.48). Catalysed by threonine aldolase: O5Y_26825.
- L-Threonine => 2-Oxobutanoate. L-Threonine <=> 2-Oxobutanoate + Ammonia (R00996, EC 4.3.1.19). Catalysed by threonine dehydratase: O5Y_09435, O5Y_16140, O5Y_19960, O5Y_25980.
- D-Serine <=> Pyruvate. D-Serine <=> Pyruvate + Ammonia (R00221, EC 4.3.1.18). Catalysed by D-serine dehydratase: O5Y_04445.
- L-Serine => L-Cysteine. L-Serine + Hydrogen sulfide <=> L-Cysteine + H2O (R00891, EC 4.2.1.22). Catalysed by cystathionine beta-synthase: O5Y_19970.
- L-Serine => Phosphatidylserine. CDP-diacylglycerol + L-Serine <=> CMP + Phosphatidylserine (R01800, EC 2.7.8.8). Catalysed by CDP-diacylglycerol---serine O-phosphatidyltransferase: O5Y_07190.
- L-Serine => L-Tryptophan. L-Serine + Indoleglycerol phosphate <=> L-Tryptophan + D-Glyceraldehyde 3-phosphate + H2O (R02722, EC 4.2.1.20). Catalysed by tryptophan synthase alpha chain: trpA (O5Y_15435); tryptophan synthase beta chain: O5Y_15440; tryptophan synthase beta chain: O5Y_03840.
- D-Glycerate => 2-Phospho-D-glycerate. D-Glycerate + ATP <=> 2-Phospho-D-glycerate + ADP (R08572, EC 2.7.1.165). Catalysed by glycerate 2-kinase: O5Y_16535.
- 2-Phospho-D-glycerate <=> 3-Phospho-D-glycerate (R01518, EC 5.4.2.11, 5.4.2.12). Catalysed by 2,3-bisphosphoglycerate-dependent phosphoglycerate mutase: gpmA (O5Y_07735); 2,3-bisphosphoglycerate-independent phosphoglycerate mutase: O5Y_10825; 2,3-bisphosphoglycerate-dependent phosphoglycerate mutase: O5Y_00355.

This pathway is Glycine, serine and threonine metabolism - Rhodococcus erythropolis CCM2595.
KEGG pathway rey00260
Class: Metabolism > Amino acid metabolism

[Modules complete in this genome]
- Serine biosynthesis, glycerate-3P => serine (M00020)
- Ectoine biosynthesis, aspartate => ectoine (M00033)
- Cysteine biosynthesis, homocysteine + serine => cysteine (M00338)
- Threonine biosynthesis, aspartate => homoserine => threonine (M00018)
- Glycine cleavage system (M00621)
